phaeogem Chrysoparadoxa australica: glyphosate degradation III
Organism: Chrysoparadoxa australica
5 reactions and 17 genes.

1. Pyrophosphate phosphohydrolase (INORGPYROPHOSPHAT-RXN)
   H2O + diphosphate -> H+ + 2 phosphate  (cytosol)
   Genes: (C_australica_Contig_1293_2_1) or (C_australica_Contig_986_4_1) or (C_australica_Contig_289_12_1) or (C_australica_Contig_1523_1_1) or (C_australica_Contig_504_8_6)

2. RXN-17957
   glyphosate + ATP -> α-D-ribose-1-[N-(phosphonomethyl)glycine] 5-triphosphate + adenine  (cytosol)
   Genes: (C_australica_Contig_2092_1_1) or (C_australica_Contig_9716_1_1) or (C_australica_Contig_12423_1_1)

3. AMP:pyrophosphate phosphoribosyltransferase (ADENPRIBOSYLTRAN-RXN)
   adenine + 5-phospho-α-D-ribose 1-diphosphate -> AMP + diphosphate  (cytosol)
   Genes: (C_australica_Contig_1576_1_5) or (C_australica_Contig_4003_3_1)

4. RXN-17958
   α-D-ribose-1-[N-(phosphonomethyl)glycine] 5-triphosphate + H2O -> α-D-ribose-1-[N-(phosphonomethyl)glycine] 5-phosphate + diphosphate + H+  (cytosol)
   Genes: (C_australica_Contig_18443_1_1) or (C_australica_Contig_12457_1_1)

5. phosphoribosyl 1,2-cyclic phosphodiesterase (RXN0-6710)
   5-phospho-α-D-ribose 1,2-cyclic phosphate + H2O -> H+ + α-D-ribose 1,5-bisphosphate  (cytosol)
   Genes: (C_australica_Contig_266_3_6) or (C_australica_Contig_50_3_1) or (C_australica_Contig_50_3_1 and C_australica_Contig_11910_1_1) or (C_australica_Contig_11910_1_1) or (C_australica_Contig_15823_1_1) or (C_australica_Contig_7459_1_1)

Genes: C_australica_Contig_1576_1_5, C_australica_Contig_4003_3_1, C_australica_Contig_1293_2_1, C_australica_Contig_986_4_1, C_australica_Contig_289_12_1, C_australica_Contig_1523_1_1, C_australica_Contig_504_8_6, C_australica_Contig_2092_1_1, C_australica_Contig_9716_1_1, C_australica_Contig_12423_1_1, C_australica_Contig_18443_1_1, C_australica_Contig_12457_1_1, C_australica_Contig_266_3_6, C_australica_Contig_50_3_1, C_australica_Contig_11910_1_1, C_australica_Contig_15823_1_1, C_australica_Contig_7459_1_1